Organism: Klebsiella indica. Proteins placed by automatic annotation (unreviewed entries).

Sub-pathway: L-homoserine from L-aspartate
Step 1 of 3: aspartate kinase (EC 2.7.2.4). Genes: lysC (FE839_11085, A0A5R9LI34)
  L-aspartate + ATP = 4-phospho-L-aspartate + ADP [RHEA:23776]
Step 1 of 3: aspartate kinase (EC 2.7.2.4); homoserine dehydrogenase (EC 1.1.1.3). Genes: FE839_21745 (A0A5R9LBY5), thrA (FE839_16495, A0A5R9LEQ3)
  L-aspartate + ATP = 4-phospho-L-aspartate + ADP [RHEA:23776]
  L-homoserine + NAD(+) = L-aspartate 4-semialdehyde + NADH + H(+) [RHEA:15757]
  L-homoserine + NADP(+) = L-aspartate 4-semialdehyde + NADPH + H(+) [RHEA:15761]
Step 2 of 3: aspartate-semialdehyde dehydrogenase (EC 1.2.1.11). Genes: asd (FE839_03755, A0A5R9LMN6)
  L-aspartate 4-semialdehyde + phosphate + NADP(+) = 4-phospho-L-aspartate + NADPH + H(+) [RHEA:24284]

Sub-pathway: L-methionine from L-homocysteine (MetE route)
Step 1 of 1: 5-methyltetrahydropteroyltriglutamate--homocysteine S-methyltransferase (EC 2.1.1.14). Genes: metE (FE839_17750, A0A5R9LEE2)
  5-methyltetrahydropteroyltri-L-glutamate + L-homocysteine = tetrahydropteroyltri-L-glutamate + L-methionine [RHEA:21196]

Sub-pathway: L-methionine from L-homocysteine (MetH route)
Step 1 of 1: methionine synthase (EC 2.1.1.13). Genes: metH (FE839_11150, A0A5R9LIJ7)
  (6S)-5-methyl-5,6,7,8-tetrahydrofolate + L-homocysteine = (6S)-5,6,7,8-tetrahydrofolate + L-methionine [RHEA:11172]

Sub-pathway: O-succinyl-L-homoserine from L-homoserine
Step 1 of 1: homoserine O-succinyltransferase (EC 2.3.1.46). Genes: metA (FE839_11180, A0A5R9LIE7)
  L-homoserine + succinyl-CoA = O-succinyl-L-homoserine + CoA [RHEA:22008]

Pathway: L-methionine biosynthesis via de novo pathway (amino-acid biosynthesis) in Klebsiella indica.
